One subsystem of KBase model GCF_000013445.1, a genome-scale metabolic model of Methanospirillum hungatei JF-1: 5 reactions and 6 genes.
The model file names no subsystems; reactions are grouped by the subsystem or pathway that their identifiers have in BiGG, VMH, KEGG or MetaCyc, so a group may be only a fragment of its pathway.

- Phosphate + Oxaloacetate + H+ <=> H2O + CO2 + Phosphoenolpyruvate in the cytosol. phosphate:oxaloacetate carboxy-lyase (adding phosphate;phosphoenolpyruvate-forming) (EC 4.1.1.31), encoded by MHUN_RS06780 or ppcA [MHUN_RS00905].
- ATP + Phosphate + Pyruvate <=> PPi + AMP + Phosphoenolpyruvate + 2 H+ in the cytosol. ATP:pyruvate,phosphate phosphotransferase (EC 2.7.9.1), encoded by ppdK [MHUN_RS05965].
- H2O + Acetylphosphate => Phosphate + Acetate + H+ in the cytosol. Acetyl phosphate phosphohydrolase (EC 3.6.1.7), encoded by MHUN_RS06355.
- NADP + L-Malate => NADPH + CO2 + Pyruvate in the cytosol. (S)-Malate:NADP+ oxidoreductase(oxaloacetate-decarboxylating) (EC 1.1.1.40), encoded by MHUN_RS00765.
- H2O + ATP + Pyruvate => Phosphate + AMP + Phosphoenolpyruvate + 3 H+ in the cytosol. ATP:pyruvate,water phosphotransferase (EC 2.7.9.2), encoded by ppsA [MHUN_RS13620].

Subsystem: Pyruvate metabolism